# Mitophagy - animal - Dipodomys merriami (Merriam's kangaroo rat)
KEGG pathway dmer04137
Organism: Dipodomys merriami (Merriam's kangaroo rat) (Eukaryotes > Animals > Mammals > Rodents)
Projected from a reference pathway through KEGG orthologs, so not all of it need apply to this organism.
Only part of this genome's gene assignments is listed here.
Class: Cellular Processes > Transport and catabolism

Mitochondria act as the energy powerhouse of the cell, and are essential for eukaryotic cells to grow and function normally. However, deleterious byproducts of oxidative phosphorylation process called reactive oxidative species (ROS) lead to mitochondrial dysfunction. If the damage is too excessive to be repaired, such mitochondria are selectively recognized and targeted for degradation by a specific mode of autophagy, termed mitophagy. The loss of the mitochondrial membrane potential can induce mitophagy, involving the kinase PINK1 and the E3 ligase Parkin. PINK1 serves as the sensor for the mitochondrial depolarization and recruits Parkin, followed by ubiquitin-dependent recruitment of mitophagy receptors. There are also several PINK1/Parkin-independent mitophagy pathways, in which a group of LIR-containing receptors are required in response to different stimuli. Mitophagy contributes to the maintenance of a healthy mitochondrial network and the prevention of programmed cell death.

## Interactions and regulation (reference wiring, genes placed by orthology)
- Key: -> activation, -| inhibition, => induced expression, =| repressed expression, --- binding, -+- dissociation, ..> indirect effect, -/- lost interaction, ... state change.
- Amfr -> the complex of Uba52 group (Uba52, Ubc, Ubb, 138832393 [RP-L40e]) + Mfn1 group (Mfn1, Mfn2, Rhot1, Fkbp8, Tomm70) (ubiquitination)
- Smurf2/Smurf1 -> the complex of Uba52 group + Mfn1 group (ubiquitination)
- Traf2 -> the complex of Uba52 group + Mfn1 group (ubiquitination)
- the complex of Pink1 + Tomm40l/Tomm40/138813845 [TOM40] + Tomm70 + Tomm20/Tomm20l + Tomm7/138833742 [TOM7] -> Siah1; Arih1; Becn1/Becn2
- the complex of Pink1 + Tomm40l/Tomm40/138813845 [TOM40] + Tomm70 + Tomm20/Tomm20l + Tomm7/138833742 [TOM7] -> Prkn/138804086 [PARK2] (phosphorylation)
- Arih1 -> the complex of Uba52 group + Mfn1 group (ubiquitination)
- Siah1 -> the complex of Uba52 group + Mfn1 group (ubiquitination)
- Prkn/138804086 [PARK2] -> the complex of Uba52 group + Mfn1 group (ubiquitination)
- Prkn/138804086 [PARK2] -| Mfn2
- Pink1 -> Bcl2l1 (phosphorylation)
- Huwe1 -> the complex of Uba52 group + Mfn1 group (ubiquitination)
- Mul1 -> the complex of Uba52 group + Mfn1 group (ubiquitination)
- Tbk1 -> Sqstm1; Calcoco2; Optn (phosphorylation)
- Calcoco2 --- Gabarap group (Gabarap, Gabarapl1, Map1lc3a, 138825103 [GABARAP], 138826699 [GABARAP])
- Sqstm1 --- Gabarap group
- Optn --- Gabarap group
- Usp8/138804114 [USP8] -> Prkn/138804086 [PARK2]
- Usp15 -| Mfn1 group
- Mfn1 group --- Tax1bp1; Sqstm1; Calcoco2; Optn; Nbr1
- Tax1bp1 --- Gabarap group
- Nbr1 --- Gabarap group
- Usp30/138829824 [USP30] -| Mfn1 group
- Csnk2a2/Csnk2a1/Csnk2b -| Fundc1 (phosphorylation)
- Fundc1 --- Gabarap group
- Src -| Fundc1 (phosphorylation)
- Bnip3 --- Gabarap group
- Bnip3l --- Gabarap group
- Eif2ak3 phosphorylates Eif2s1/138809398 [EIF2S1]
- Eif2s1/138809398 [EIF2S1] -> Atf4
- Atf4 => Prkn/138804086 [PARK2]
- Hras group (Hras, Kras, Nras, Mras, Rras, Rras2, 138818570 [HRAS], 138834094 [RRAS2]) -> Hif1a (indirect effect)
- Hif1a => Bnip3; Bnip3l
- Mapk9/Mapk10/Mapk8 -> Jun (phosphorylation)
- E2f1 => Bnip3
- 138818806 [RELA] =| Bnip3
- Fkbp8 --- Gabarap group
- Mul1 --- Gabarap group
- Samm50 --- Gabarap group
- Sp1 => Bnip3l
- Tp53 => Bnip3l
- Rabgef1 -> Rab5a/Rab5b/Rab5c
- Ccz1 -> Rab7b/138806614 [RAB7A]
- Prkn/138804086 [PARK2] -> Mitf; Tfe3 (indirect effect)
- Fis1 -> Tbc1d15/Tbc1d17
- Tbc1d15/Tbc1d17 -> Rab7b/138806614 [RAB7A]

## Genes
- Hras (138813003): GTPase HRas [K02833]
- 138818570: GTPase HRas [K02833]
- Uba52 (138817518): ubiquitin-large subunit ribosomal protein L40e [K02927]
- 138832393: ubiquitin-large subunit ribosomal protein L40e [K02927]
- Csnk2a2 (138806943): casein kinase II subunit alpha [K03097; EC 2.7.11.1]
- Csnk2a1 (138816839): casein kinase II subunit alpha [K03097; EC 2.7.11.1]
- Csnk2b (138828242): casein kinase II subunit beta [K03115]
- Traf2 (138822326): TNF receptor-associated factor 2 [K03173; EC 2.3.2.27]
- 138809398: translation initiation factor 2 subunit 1 [K03237]
- Eif2s1 (138833260): translation initiation factor 2 subunit 1 [K03237]
- Atf4 (138811766): cyclic AMP-dependent transcription factor ATF-4 [K04374]
- Mapk9 (138807956): mitogen-activated protein kinase 8/9/10 (c-Jun N-terminal kinase) [K04440; EC 2.7.11.24]
- Mapk10 (138820600): mitogen-activated protein kinase 8/9/10 (c-Jun N-terminal kinase) [K04440; EC 2.7.11.24]
- Mapk8 (138825964): mitogen-activated protein kinase 8/9/10 (c-Jun N-terminal kinase) [K04440; EC 2.7.11.24]
- Jun (138803313): transcription factor AP-1 [K04448]
- Tp53 (138813222): (RefSeq) cellular tumor antigen p53 [K04451]
- Siah1 (138820248): E3 ubiquitin-protein ligase SIAH1 [K04506; EC 2.3.2.27]
- 138804086: parkin [K04556; EC 2.3.2.31]
- Prkn (138819364): parkin [K04556; EC 2.3.2.31]
- Bcl2l1 (138816860): (RefSeq) bcl-2-like protein 1 [K04570]
- Smurf2 (138807381): E3 ubiquitin ligase SMURF1/2 [K04678; EC 2.3.2.26]
- Smurf1 (138834817): E3 ubiquitin ligase SMURF1/2 [K04678; EC 2.3.2.26]
- Sp1 (138841228): transcription factor Sp1 [K04684]
- 138818806: transcription factor p65 isoform X1 [K04735]
- Tbk1 (138803879): TANK-binding kinase 1 [K05410; EC 2.7.11.10]
- Pink1 (138838350): PTEN induced putative kinase 1 [K05688; EC 2.7.11.1]
- Src (138816965): tyrosine-protein kinase Src [K05704; EC 2.7.10.2]
- Mfn2 (138838188): mitofusin 2 [K06030; EC 3.6.5.-]
- Samm50 (138809334): (RefSeq) sorting and assembly machinery component 50 homolog [K07277]
- Kras (138820008): GTPase KRas [K07827]
- Nras (138816569): GTPase NRas [K07828]
- Rras (138812785): Ras-related protein R-Ras [K07829]
- Rras2 (138825055): Ras-related protein R-Ras2 [K07830]
- 138834094: Ras-related protein R-Ras2 [K07830]
- Mras (138816014): Ras-related protein M-Ras [K07831]
- Rhot1 (138830670): mitochondrial Rho GTPase 1 [K07870; EC 3.6.5.-]
- Rab5a (138824669): Ras-related protein Rab-5A [K07887]
- Rab5b (138841804): Ras-related protein Rab-5B [K07888]
- Rab5c (138831003): Ras-related protein Rab-5C [K07889]
- 138806614: ras-related protein Rab-7a [K07897; EC 3.6.5.2]
- Rab7b (138841117): Ras-related protein Rab-7B [K07898]
- Hif1a (138833827): hypoxia-inducible factor 1 alpha [K08268]
- Becn1 (138830971): beclin [K08334]
- Becn2 (138835600): beclin [K08334]
- Gabarap (138813259): GABA(A) receptor-associated protein [K08341]
- Gabarapl1 (138820130): GABA(A) receptor-associated protein [K08341]
- 138825103: GABA(A) receptor-associated protein [K08341]
- 138826699: GABA(A) receptor-associated protein [K08341]
- Ubc (138828757): ubiquitin B/C [K08770]
- Ubb (138830885): ubiquitin B/C [K08770]
- Eif2ak3 (138825237): eukaryotic translation initiation factor 2-alpha kinase 3 [K08860; EC 2.7.11.1]
- Tfe3 (138840354): transcription factor E3 [K09105]
- Foxo3 (138819412): forkhead box protein O3 [K09408]
- Mitf (138824747): microphthalmia-associated transcription factor [K09455]
- Fkbp8 (138817841): FK506-binding protein 8 [K09574; EC 5.2.1.8]
- Map1lc3a (138816906): microtubule-associated protein 1 light chain [K10435]
- Huwe1 (138840319): E3 ubiquitin-protein ligase HUWE1 [K10592; EC 2.3.2.26]
- Amfr (138806909): E3 ubiquitin-protein ligase AMFR [K10636; EC 2.3.2.36]
- Tomm40l (138812209): (RefSeq) mitochondrial import receptor subunit TOM40B [K11518]
- Tomm40 (138812931): (RefSeq) mitochondrial import receptor subunit TOM40 homolog [K11518]
- 138813845: mitochondrial import receptor subunit TOM40 homolog [K11518]
- 138804114: ubiquitin carboxyl-terminal hydrolase 8 [K11839; EC 3.4.19.12]
- Usp8 (138809009): ubiquitin carboxyl-terminal hydrolase 8 [K11839; EC 3.4.19.12]
- Usp30 (138808436): ubiquitin carboxyl-terminal hydrolase 30 [K11851; EC 3.4.19.12]
- 138829824: ubiquitin carboxyl-terminal hydrolase 30 [K11851; EC 3.4.19.12]
- Arih1 (138841935): ariadne-1 [K11968; EC 2.3.2.31]
- Vcp (138818314): transitional endoplasmic reticulum ATPase [K13525]
- Sqstm1 (138807950): sequestosome 1 [K14381]
- Bnip3 (138819862): (RefSeq) BCL2/adenovirus E1B 19 kDa protein-interacting protein 3 [K15464]
- Bnip3l (138823386): (RefSeq) BCL2/adenovirus E1B 19 kDa protein-interacting protein 3-like isoform X1 [K15465]
- Mul1 (138838353): E3 ubiquitin-protein ligase MUL1 [K15688; EC 2.3.2.27]
- E2f1 (138817322): transcription factor E2F1 [K17454]
- Tomm70 (138832409): (RefSeq) mitochondrial import receptor subunit TOM70 [K17768]
- Tomm20 (138810817): (RefSeq) mitochondrial import receptor subunit TOM20 homolog [K17770]
- Tomm20l (138834002): (RefSeq) TOMM20-like protein 1 isoform X1 [K17770]
- Tomm7 (138809515): (RefSeq) mitochondrial import receptor subunit TOM7 homolog [K17771]
- 138833742: mitochondrial import receptor subunit TOM7 homolog [K17771]
- Atg9b (138809935): autophagy-related protein 9 [K17907]
- Atg9a (138823357): autophagy-related protein 9 [K17907]
- Fis1 (138804791): mitochondrial fission 1 protein [K17969]
- Fundc1 (138840393): FUN14 domain-containing protein 1 [K17986]
- Nbr1 (138830899): next to BRCA1 gene 1 protein [K17987]
- Tbc1d17 (138812770): TBC1 domain family member 17 [K19945]
- Optn (138805574): optineurin [K19946]
- Rabgef1 (138836917): Rab5 GDP/GTP exchange factor [K20131]
- Tbc1d15 (138804456): TBC1 domain family member 15 [K20168]
- Usp15 (138803719): ubiquitin carboxyl-terminal hydrolase 15 [K21343; EC 3.4.19.12]
- Tax1bp1 (138809472): Tax1-binding protein 1 [K21347]
- Calcoco2 (138831127): calcium-binding and coiled-coil domain-containing protein 2 [K21348]
- Mfn1 (138829490): mitofusin 1 [K21356; EC 3.6.5.-]
- Ccz1 (138834802): vacuolar fusion protein CCZ1, animal type [K27045]
